Roseitalea-porphyridii (paromita98/RECONSTRUCTION-OF-GENOME-SCALE-METABOLIC-MODEL): S-(6-hydroxy-4-methylhexan-4-yl)-L-cysteinylglycine degradation
Organism: Roseitalea porphyridii
7 reactions and 2 genes.

reaction | equation | compartment | EC | gene rule | PMID
L-Cysteine hydrogen-sulfide-lyase (deaminating; pyruvate-forming) | H2O + L-Cysteine -> H+ + Pyruvate + NH3 + H2S | cytosol | 4.4.1.13, 4.4.1.6, 4.4.1.8 | NZ_CP036532_1_393568_394593 | -
L-Cystine L-Cysteine-lyase (deaminating) | H2O + L-Cystine <-> Pyruvate + NH3 + Thiocysteine | cytosol | 4.4.1.13, 4.4.1.6, 4.4.1.8 | NZ_CP036532_1_393568_394593 | -
Cystathionine L-homocysteine-lyase (deaminating) | H2O + Cystathionine -> Pyruvate + NH3 + Homocysteine | cytosol | 4.4.1.13, 4.4.1.6, 4.4.1.8 | NZ_CP036532_1_2089901_2091067 | -
Selenocystathionine L-homocysteine-lyase (deaminating) | H2O + Selenocystathionine -> Pyruvate + NH3 + Selenohomocysteine | cytosol | 4.4.1.13, 4.4.1.6, 4.4.1.8 | NZ_CP036532_1_2089901_2091067 | -
S-Alkyl-L-cysteine alkylthiol-lyase (deaminating) | H2O + H+ + S-Alkyl-L-cysteine -> Pyruvate + NH3 + Alkyl thiol | cytosol | 4.4.1.13, 4.4.1.6, 4.4.1.8 | NZ_CP036532_1_2089901_2091067 | -
RS-CH2-CH(NH3+)COO- thiol-lyase (deaminating) | H2O + H+ + S-Aryl-L-cysteine -> Pyruvate + NH3 + RSH | cytosol | 4.4.1.13, 4.4.1.6, 4.4.1.8 | NZ_CP036532_1_2089901_2091067 | -
L-cystathionine L-homocysteine-lyase (deaminating; pyruvate-forming) | H2O + (2R)-2-azaniumyl-4-{[(2R)-2-azaniumyl-2-carboxylatoethyl]sulfanyl}butanoate -> Pyruvate + NH3 + Homocysteine | cytosol | 4.4.1.13, 4.4.1.6, 4.4.1.8 | NZ_CP036532_1_2089901_2091067 | -

Genes: NZ_CP036532_1_393568_394593, NZ_CP036532_1_2089901_2091067